# Terpenoid backbone biosynthesis - Quercus lobata (valley oak)
KEGG pathway qlo00900
Organism: Quercus lobata (valley oak) (Eukaryotes > Plants > Eudicots > Beech family)
Genes are placed on KEGG's reference pathway by orthology. The organism may not use every step.
Class: Metabolism > Metabolism of terpenoids and polyketides

Terpenoids, also known as isoprenoids, are a large class of natural products consisting of isoprene (C5) units. There are two biosynthetic pathways, the mevalonate pathway and the non-mevalonate pathway or the MEP/DOXP pathway, for the terpenoid building blocks: isopentenyl diphosphate (IPP) and dimethylallyl diphosphate (DMAPP). The action of prenyltransferases then generates higher-order building blocks: geranyl diphosphate (GPP), farsenyl diphosphate (FPP), and geranylgeranyl diphosphate (GGPP), which are the precursors of monoterpenoids (C10), sesquiterpenoids (C15), and diterpenoids (C20), respectively. Condensation of these building blocks gives rise to the precursors of sterols (C30) and carotenoids (C40). The MEP/DOXP pathway is absent in higher animals and fungi, but in green plants the MEP/DOXP and mevalonate pathways co-exist in separate cellular compartments. The MEP/DOXP pathway, operating in the plastids, is responsible for the formation of essential oil monoterpenes and linalyl acetate, some sesquiterpenes, diterpenes, and carotenoids and phytol. The mevalonate pathway, operating in the cytosol, gives rise to triterpenes, sterols, and most sesquiterpenes.

C5 isoprenoid biosynthesis, non-mevalonate pathway (module M00096, complete in this genome):
(1) D-Glyceraldehyde 3-phosphate + Pyruvate <=> 1-Deoxy-D-xylulose 5-phosphate. Pyruvate + D-Glyceraldehyde 3-phosphate <=> 1-Deoxy-D-xylulose 5-phosphate + CO2 (R05636, EC 2.2.1.7). Catalysed by 1-deoxy-D-xylulose-5-phosphate synthase: 115994532, DXPS3 (115994870), 115977378, 115977379.
(2) 1-Deoxy-D-xylulose 5-phosphate => 2-C-Methyl-D-erythritol 4-phosphate. 2-C-Methyl-D-erythritol 4-phosphate + NADP+ <=> 1-Deoxy-D-xylulose 5-phosphate + NADPH + H+ (R05688, EC 1.1.1.267). Catalysed by 1-deoxy-D-xylulose-5-phosphate reductoisomerase: DXR (115963689).
(3) 2-C-Methyl-D-erythritol 4-phosphate => 4-(Cytidine 5'-diphospho)-2-C-methyl-D-erythritol. 2-C-Methyl-D-erythritol 4-phosphate + CTP <=> 4-(Cytidine 5'-diphospho)-2-C-methyl-D-erythritol + Diphosphate (R05633, EC 2.7.7.60). Catalysed by 2-C-methyl-D-erythritol 4-phosphate cytidylyltransferase: ISPD (115977666).
(4) 4-(Cytidine 5'-diphospho)-2-C-methyl-D-erythritol => 2-Phospho-4-(cytidine 5'-diphospho)-2-C-methyl-D-erythritol. 4-(Cytidine 5'-diphospho)-2-C-methyl-D-erythritol + ATP <=> 2-Phospho-4-(cytidine 5'-diphospho)-2-C-methyl-D-erythritol + ADP (R05634, EC 2.7.1.148). Catalysed by 4-diphosphocytidyl-2-C-methyl-D-erythritol kinase: CDPMEK (115982841).
(5) 2-Phospho-4-(cytidine 5'-diphospho)-2-C-methyl-D-erythritol => 2-C-Methyl-D-erythritol 2,4-cyclodiphosphate. 2-Phospho-4-(cytidine 5'-diphospho)-2-C-methyl-D-erythritol <=> 2-C-Methyl-D-erythritol 2,4-cyclodiphosphate + CMP (R05637, EC 4.6.1.12). Catalysed by 2-C-methyl-D-erythritol 2,4-cyclodiphosphate synthase: ISPF (115972263).
(6) 2-C-Methyl-D-erythritol 2,4-cyclodiphosphate => 1-Hydroxy-2-methyl-2-butenyl 4-diphosphate. 2-C-Methyl-D-erythritol 2,4-cyclodiphosphate + 2 Reduced ferredoxin <=> 1-Hydroxy-2-methyl-2-butenyl 4-diphosphate + H2O + 2 Oxidized ferredoxin (R08689, EC 1.17.7.1). Catalysed by (E)-4-hydroxy-3-methylbut-2-enyl-diphosphate synthase: HDS (115983521). Alternatively: 1-Hydroxy-2-methyl-2-butenyl 4-diphosphate + H2O + Oxidized flavodoxin <=> 2-C-Methyl-D-erythritol 2,4-cyclodiphosphate + Reduced flavodoxin (R10859, EC 1.17.7.3). Catalysed by (E)-4-hydroxy-3-methylbut-2-enyl-diphosphate synthase: HDS.
(7) 1-Hydroxy-2-methyl-2-butenyl 4-diphosphate => Isopentenyl diphosphate. 1-Hydroxy-2-methyl-2-butenyl 4-diphosphate + 2 Reduced ferredoxin + 2 H+ <=> Isopentenyl diphosphate + 2 Oxidized ferredoxin + H2O (R05884, EC 1.17.7.4). Catalysed by 4-hydroxy-3-methylbut-2-en-1-yl diphosphate reductase: 115966910, 115967804, 115968030, HDR (115968663).
(8) Isopentenyl diphosphate <=> Dimethylallyl diphosphate (R01123, EC 5.3.3.2). Catalysed by isopentenyl-diphosphate Delta-isomerase: 115955844.

C5 isoprenoid biosynthesis, mevalonate pathway (module M00095, complete in this genome):
(1) Acetyl-CoA <=> Acetoacetyl-CoA. 2 Acetyl-CoA <=> CoA + Acetoacetyl-CoA (R00238, EC 2.3.1.9). Catalysed by acetyl-CoA C-acetyltransferase: 115987262, AACT1 (115992125).
(2) Acetoacetyl-CoA + Acetyl-CoA => (S)-3-Hydroxy-3-methylglutaryl-CoA. (S)-3-Hydroxy-3-methylglutaryl-CoA + CoA <=> Acetyl-CoA + H2O + Acetoacetyl-CoA (R01978, EC 2.3.3.10). Catalysed by hydroxymethylglutaryl-CoA synthase: HMGS (115971599).
(3) (S)-3-Hydroxy-3-methylglutaryl-CoA => (R)-Mevalonate. (R)-Mevalonate + CoA + 2 NADP+ <=> (S)-3-Hydroxy-3-methylglutaryl-CoA + 2 NADPH + 2 H+ (R02082, EC 1.1.1.34). Catalysed by hydroxymethylglutaryl-CoA reductase (NADPH): 115968248, HMG1 (115974715).
(4) (R)-Mevalonate => (R)-5-Phosphomevalonate. ATP + (R)-Mevalonate <=> ADP + (R)-5-Phosphomevalonate (R02245, EC 2.7.1.36). Catalysed by mevalonate kinase: MK (115982141).
(5) (R)-5-Phosphomevalonate => (R)-5-Diphosphomevalonate. ATP + (R)-5-Phosphomevalonate <=> ADP + (R)-5-Diphosphomevalonate (R03245, EC 2.7.4.2). Catalysed by phosphomevalonate kinase: 115972359.
(6) (R)-5-Diphosphomevalonate => Isopentenyl diphosphate. ATP + (R)-5-Diphosphomevalonate <=> ADP + Orthophosphate + Isopentenyl diphosphate + CO2 (R01121, EC 4.1.1.33). Catalysed by diphosphomevalonate decarboxylase: 115987325.
(7) Isopentenyl diphosphate <=> Dimethylallyl diphosphate. Reaction R01123 (115955844), as in step 8 of module M00096.

C10-C20 isoprenoid biosynthesis, bacteria (module M00364, complete in this genome):
(1) Dimethylallyl diphosphate + Isopentenyl diphosphate => Geranyl diphosphate. Dimethylallyl diphosphate + Isopentenyl diphosphate <=> Diphosphate + Geranyl diphosphate (R01658, EC 2.5.1.1). Catalysed by farnesyl diphosphate synthase: 115954603, 115992338; geranylgeranyl diphosphate synthase, type II: 115995463, 115951968, GGR (115969137), 115988673, 115956069, 115956076, 115957420, 115958201; geranyl diphosphate synthase: GPS1 (115989632).
(2) Geranyl diphosphate + Isopentenyl diphosphate => trans,trans-Farnesyl diphosphate. Geranyl diphosphate + Isopentenyl diphosphate <=> Diphosphate + trans,trans-Farnesyl diphosphate (R02003, EC 2.5.1.10). Catalysed by farnesyl diphosphate synthase: 115954603, 115992338; geranylgeranyl diphosphate synthase, type II: 115995463, 115951968, GGR, 115988673, 115956069, 115956076, 115957420, 115958201.
(3) trans,trans-Farnesyl diphosphate + Isopentenyl diphosphate => Geranylgeranyl diphosphate. trans,trans-Farnesyl diphosphate + Isopentenyl diphosphate <=> Diphosphate + Geranylgeranyl diphosphate (R02061, EC 2.5.1.29). Catalysed by geranylgeranyl diphosphate synthase, type II: 115995463, 115951968, GGR, 115988673, 115956069, 115956076, 115957420, 115958201.

Further reactions:
* Isopentenyl phosphate => Isopentenyl diphosphate. ATP + Isopentenyl phosphate <=> ADP + Isopentenyl diphosphate (R10093, EC 2.7.4.26). Catalysed by isopentenyl phosphate kinase: 115978810.
* Dimethylallyl diphosphate => Isoprene. Dimethylallyl diphosphate <=> Isoprene + Diphosphate (R08199, EC 4.2.3.27). Catalysed by isoprene synthase: 115981122, 115955012, 115955086, 115956777, 115957700.
* 1-Hydroxy-2-methyl-2-butenyl 4-diphosphate => Dimethylallyl diphosphate. Dimethylallyl diphosphate + 2 Oxidized ferredoxin + H2O <=> 1-Hydroxy-2-methyl-2-butenyl 4-diphosphate + 2 Reduced ferredoxin + 2 H+ (R08210, EC 1.17.7.4). Catalysed by 4-hydroxy-3-methylbut-2-en-1-yl diphosphate reductase: 115966910, 115967804, 115968030, HDR.
* Geranyl diphosphate => all-trans-Nonaprenyl diphosphate. Geranyl diphosphate + 7 Isopentenyl diphosphate <=> all-trans-Nonaprenyl diphosphate + 7 Diphosphate (R09250, EC 2.5.1.84). Catalysed by all-trans-nonaprenyl-diphosphate synthase: 115955302.
* trans,trans-Farnesyl diphosphate => ditrans,polycis-Polyprenyl diphosphate. trans,trans-Farnesyl diphosphate + n Isopentenyl diphosphate <=> ditrans,polycis-Polyprenyl diphosphate + n Diphosphate (R05556, EC 2.5.1.87). Catalysed by ditrans,polycis-polyprenyl diphosphate synthase: 115994913, 115962105, 115966277, 115967897, CPT4 (115989540).
* (2E,6E)-Farnesol => trans,trans-Farnesyl phosphate. (2E,6E)-Farnesol + CTP <=> trans,trans-Farnesyl phosphate + CDP (R09849, EC 2.7.1.216). Catalysed by farnesol kinase: FOLK (115989892).
* trans,trans-Farnesyl diphosphate => S-Farnesyl protein. trans,trans-Farnesyl diphosphate + Protein-cysteine <=> S-Farnesyl protein + Diphosphate (R09844, EC 2.5.1.58). Catalysed by protein farnesyltransferase subunit beta: ERA1 (115976671); protein farnesyltransferase/geranylgeranyltransferase type-1 subunit alpha: FTA (115963191).
* S-Farnesyl protein => Protein C-terminal S-farnesyl-L-cysteine. S-Farnesyl protein + H2O <=> Protein C-terminal S-farnesyl-L-cysteine + Peptide (R09845, EC 3.4.24.84). Catalysed by STE24 endopeptidase: 115969975, ATSTE24 (115987294); intramembrane prenyl-peptidase: FACE2 (115951354).
* Protein C-terminal S-farnesyl-L-cysteine => Protein C-terminal S-farnesyl-L-cysteine methyl ester. S-Adenosyl-L-methionine + Protein C-terminal S-farnesyl-L-cysteine <=> S-Adenosyl-L-homocysteine + Protein C-terminal S-farnesyl-L-cysteine methyl ester (R04496, EC 2.1.1.100). Catalysed by protein-S-isoprenylcysteine O-methyltransferase: 115983392, 115983441.
* Protein C-terminal S-farnesyl-L-cysteine methyl ester => Protein C-terminal S-farnesyl-L-cysteine. Protein C-terminal S-farnesyl-L-cysteine + Methanol <=> Protein C-terminal S-farnesyl-L-cysteine methyl ester + H2O (R09846, EC 3.1.1.-). Catalysed by prenylcysteine alpha-carboxyl methylesterase: ICME-LIKE1 (115981895), 115975842.
* Farnesylcysteine => 2-trans,6-trans-Farnesal. Farnesylcysteine + Oxygen + H2O <=> 2-trans,6-trans-Farnesal + L-Cysteine + Hydrogen peroxide (R09562, EC 1.8.3.5, 1.8.3.6). Catalysed by prenylcysteine oxidase / farnesylcysteine lyase: 115965681.
* (2E,6E)-Farnesol <=> 2-trans,6-trans-Farnesal. (2E,6E)-Farnesol + NAD+ <=> 2-trans,6-trans-Farnesal + NADH + H+ (R10412, EC 1.1.1.354). Catalysed by NAD+-dependent farnesol dehydrogenase: 115978079, 115974197.
* Geranylgeranyl diphosphate => Phytyl diphosphate. Geranylgeranyl diphosphate + 3 H+ + 3 NADPH <=> Phytyl diphosphate + 3 NADP+ (R02063, EC 1.3.1.83). Catalysed by geranylgeranyl diphosphate/geranylgeranyl-bacteriochlorophyllide a reductase: 115963881, 115986518.
* Geranylgeranyl diphosphate => all-trans-Nonaprenyl diphosphate. Geranylgeranyl diphosphate + 5 Isopentenyl diphosphate <=> all-trans-Nonaprenyl diphosphate + 5 Diphosphate (R09251, EC 2.5.1.85). Catalysed by all-trans-nonaprenyl-diphosphate synthase: 115955302.

Compounds on the reference map, across all species:
Pyruvate; Acetyl-CoA; D-Glyceraldehyde 3-phosphate; Isopentenyl diphosphate; Dimethylallyl diphosphate; Acetoacetyl-CoA; Geranyl diphosphate; Geranylgeranyl diphosphate; (S)-3-Hydroxy-3-methylglutaryl-CoA; (R)-Mevalonate; trans,trans-Farnesyl diphosphate; (R)-5-Phosphomevalonate; (2E,6E)-Farnesol; (R)-5-Diphosphomevalonate; all-trans-Hexaprenyl diphosphate; cis-1,4-Polyisoprene; 2-trans,6-trans-Farnesal; all-trans-Nonaprenyl diphosphate; all-trans-Octaprenyl diphosphate; all-trans-Heptaprenyl diphosphate; Protein C-terminal S-farnesyl-L-cysteine; di-trans,poly-cis-Undecaprenyl diphosphate; Protein C-terminal S-farnesyl-L-cysteine methyl ester; Phytyl diphosphate; ditrans,polycis-Polyprenyl diphosphate; Polyprenol; 2-C-Methyl-D-erythritol 4-phosphate; 4-(Cytidine 5'-diphospho)-2-C-methyl-D-erythritol; 2-Phospho-4-(cytidine 5'-diphospho)-2-C-methyl-D-erythritol; 1-Deoxy-D-xylulose 5-phosphate; 2-C-Methyl-D-erythritol 2,4-cyclodiphosphate; 1-Hydroxy-2-methyl-2-butenyl 4-diphosphate; Isoprene; 2-cis,6-trans-Farnesyl diphosphate; all-trans-Decaprenyl diphosphate; trans,octacis-Decaprenyl diphosphate; Farnesylcysteine; 2-cis,6-cis-Farnesyl diphosphate; tritrans,heptacis-Undecaprenyl diphosphate; trans,polycis-Polyprenyl diphosphate; S-Farnesyl protein; trans,trans-Farnesyl phosphate; Isopentenyl phosphate; (R)-Mevalonate 3-phosphate; (R)-Mevalonate 3,5-bisphosphate; trans-Anhydromevalonate 5-phosphate

Modules complete in this genome:
* C10-C20 isoprenoid biosynthesis, bacteria (M00364)
* C10-C20 isoprenoid biosynthesis, plants (M00366)
* C5 isoprenoid biosynthesis, mevalonate pathway (M00095)
* C5 isoprenoid biosynthesis, non-mevalonate pathway (M00096)

Related pathways:
* Glycolysis / Gluconeogenesis; Steroid biosynthesis; Ubiquinone and other terpenoid-quinone biosynthesis; Cysteine and methionine metabolism; N-Glycan biosynthesis; Monoterpenoid biosynthesis; Diterpenoid biosynthesis; Carotenoid biosynthesis; Zeatin biosynthesis; Sesquiterpenoid and triterpenoid biosynthesis
